MapMan bin: RNA processing > pre-mRNA splicing > U6-associated LSm accessory ribonucleoprotein complex > component LSm1
Species: Solanum lycopersicum
Database: MapMan bin assignment (PLAZA 5.0)
Identifier: 16.2.3.1
Parent bin: RNA processing > pre-mRNA splicing > U6-associated LSm accessory ribonucleoprotein complex

Genes assigned to this bin (2):
- LOC101254180 (sm-like protein LSM1B)
- LOC101252597 (sm-like protein LSM1B)
